Adrenoceptors

Organism: Danio rerio
Source: Reactome R-DRE-390696

Inferred computationally, by protein orthology, from the curated human pathway; names of forms and residue numbers follow that pathway's proteins.

Parent pathway: Amine ligand-binding receptors

References, PMID: 7938162

Steps, following the curated links (steps without a link are placed after those that make their inputs):

Reaction 1: α1-agonists bind ADRA1A,B,D
Inputs: ADRA1A,B,D [plasma membrane] + α1-agonists [extracellular region]
Outputs: α1-agonists:ADRA1A,B,D [plasma membrane]
Where:
  ADRA1A,B,D = any of adra1aa, ADRA1B, ADRA1D
  α1-agonists = any of A61603, NS-49, methoxamine, oxymetazoline, phenylephrine, dabuzalgron
  A61603 = A61603 [Guide to Pharmacology:480]
  NS-49 = NS-49 [Guide to Pharmacology:481]
  methoxamine = methoxamine [Guide to Pharmacology:483]
  oxymetazoline = oxymetazoline [Guide to Pharmacology:124]
  phenylephrine = phenylephrine [Guide to Pharmacology:485]
  dabuzalgron = dabuzalgron [Guide to Pharmacology:3469]
  α1-agonists:ADRA1A,B,D = complex of ADRA1A,B,D, α1-agonists
References, PMID: 19761933, 10433504, 19919991, 3057328, 7661519, 26267590, 7507588, 17052695, 25198173, 24024968, 12808484, 8564227, 21118696, 3950497
Followed by: step 2

Reaction 2: ADRA1A,B,D bind ADR,NAd
Inputs: ADRA1A,B,D [plasma membrane] + ADR, NAd [extracellular region]
Outputs: ADRA1A,B,D:ADR,NAd [plasma membrane]
Activated by: α1-agonists:ADRA1A,B,D [plasma membrane]
Inhibited by: α1-antagonists:ADRA1A,B,D [plasma membrane]
Where:
  ADR, NAd = any of ADR, NAd
  ADR = (R)-adrenaline(1+)
  NAd = (R)-noradrenaline(1+)
  ADRA1A,B,D:ADR,NAd = complex of ADRA1A,B,D, ADR, NAd
  α1-antagonists:ADRA1A,B,D = complex of ADRA1A,B,D, α1-antagonists
  α1-antagonists = any of prazosin, doxazosin, terazosin
  prazosin = prazosin [Guide to Pharmacology:503]
  doxazosin = doxazosin [Guide to Pharmacology:7170]
  terazosin = terazosin [Guide to Pharmacology:7302]
References, PMID: 1328250, 7746284, 8396931

Reaction 3: β1,2-agonists bind ADRB1,2
Inputs: β1,2-agonists [extracellular region] + ADRB1,2 [plasma membrane]
Outputs: β1,2-agonists:ADBR1,2 [plasma membrane]
Where:
  β1,2-agonists = any of arformoterol, dobutamine, indacaterol, isoprenaline, abediterol
  arformoterol = arformoterol [Guide to Pharmacology:7479]
  dobutamine = dobutamine [Guide to Pharmacology:535]
  indacaterol = indacaterol [Guide to Pharmacology:7455]
  isoprenaline = isoprenaline [Guide to Pharmacology:536]
  abediterol = abediterol [Guide to Pharmacology:9326]
  ADRB1,2 = any of ADRB1, adrb2a
  β1,2-agonists:ADBR1,2 = complex of β1,2-agonists, ADRB1,2
References, PMID: 12428542, 17251236, 22588259, 29340539, 27439370, 28971615, 11794169, 10531390, 18768573, 24641588
Followed by: step 4, step 6

Reaction 4: ADRB2 bind ADR,NAd
Inputs: adrb2a [plasma membrane] + ADR, NAd [extracellular region]
Outputs: ADRB2:ADR,NAd [plasma membrane]
Activated by: β1,2-agonists:ADBR1,2 [plasma membrane]
Inhibited by: ADRB1,2,3:β-blockers [plasma membrane]
Where:
  ADRB2:ADR,NAd = complex of adrb2a, ADR, NAd
  ADRB1,2,3:β-blockers = complex of β-blockers, ADRB1,2,3
  β-blockers = any of carvedilol, metoprolol, propranolol, acebutolol, atenolol, betaxolol, bupranolol, esmolol, labetalol, levobetaxolol, levobunolol, nadolol, nebivolol, sotalol, pindolol, cicloprolol, practolol
  carvedilol = carvedilol [Guide to Pharmacology:551]
  metoprolol = metoprolol [Guide to Pharmacology:553]
  propranolol = propranolol [Guide to Pharmacology:564]
  acebutolol = acebutolol [Guide to Pharmacology:7107]
  atenolol = atenolol [Guide to Pharmacology:548]
  betaxolol = betaxolol [Guide to Pharmacology:549]
  bupranolol = bupranolol [Guide to Pharmacology:550]
  esmolol = esmolol [Guide to Pharmacology:7178]
  labetalol = labetalol [Guide to Pharmacology:7207]
  levobetaxolol = levobetaxolol [Guide to Pharmacology:8035]
  levobunolol = levobunolol [Guide to Pharmacology:570]
  nadolol = nadolol [Guide to Pharmacology:554]
  nebivolol = nebivolol [Guide to Pharmacology:7246]
  sotalol = sotalol [Guide to Pharmacology:7297]
  pindolol = pindolol [Guide to Pharmacology:91]
  cicloprolol = cicloprolol [Guide to Pharmacology:552]
  practolol = practolol [Guide to Pharmacology:555]
  ADRB1,2,3 = any of ADRB1, adrb2a, adrb3a
References, PMID: 2825170, 3025863, 2570461, 12106601, 25589262

Reaction 5: β1-agonists bind ADRB1
Inputs: ADRB1 [plasma membrane] + β1-agonists [extracellular region]
Outputs: β1-agonists:ADBR1 [plasma membrane]
Where:
  β1-agonists = any of denopamine, prenalterol, xamoterol
  denopamine = denopamine [Guide to Pharmacology:534]
  prenalterol = prenalterol [Guide to Pharmacology:537]
  xamoterol = xamoterol [Guide to Pharmacology:538]
  β1-agonists:ADBR1 = complex of ADRB1, β1-agonists
References, PMID: 6653650, 2572251, 10531390, 2859252, 7902433
Followed by: step 6

Reaction 6: ADRB1 bind ADR,NAd
Inputs: ADR, NAd [extracellular region] + ADRB1 [plasma membrane]
Outputs: ADRB1:ADR,NAd [plasma membrane]
Activated by: β1,2-agonists:ADBR1,2 [plasma membrane] | β1-agonists:ADBR1 [plasma membrane]
Inhibited by: ADRB1,2,3:β-blockers [plasma membrane]
Where:
  ADRB1:ADR,NAd = complex of ADR, NAd, ADRB1
References, PMID: 2825170, 3025863, 2570461, 12106601, 25589262
Leads on, in another pathway, to: GRKs bind ADRB2:Catecholamine (in G alpha (s) signalling events)

Reaction 7: β3-agonists bind ADRB3
Inputs: adrb3a [plasma membrane] + β3-agonists [extracellular region]
Outputs: β3-agonists:ADBR3 [plasma membrane]
Where:
  β3-agonists = any of mirabegron, solabegron, vibegron
  mirabegron = mirabegron [Guide to Pharmacology:7445]
  solabegron = solabegron [Guide to Pharmacology:9512]
  vibegron = vibegron [Guide to Pharmacology:10100]
  β3-agonists:ADBR3 = complex of adrb3a, β3-agonists
References, PMID: 23148172, 27965369, 22384458, 29366513, 23692526, 23458471, 26709102, 19786030, 24890609, 16480771, 29752752
Followed by: step 8

Reaction 8: ADRB3 bind ADR,NAd
Inputs: ADR, NAd [extracellular region] + adrb3a [plasma membrane]
Outputs: ADRB3:ADR,NAd [plasma membrane]
Activated by: β3-agonists:ADBR3 [plasma membrane]
Inhibited by: ADRB1,2,3:β-blockers [plasma membrane]
Where:
  ADRB3:ADR,NAd = complex of ADR, NAd, adrb3a
References, PMID: 2825170, 3025863, 2570461, 12106601, 25589262

Reaction 9: α1-antagonists bind ADRA1A,B,D
Inputs: ADRA1A,B,D [plasma membrane] + α1-antagonists [extracellular region]
Outputs: α1-antagonists:ADRA1A,B,D [plasma membrane]
References, PMID: 26245042, 1096120, 28755207, 1105489, 7923316, 8607227, 10566569, 2939870, 1980236, 7520053, 10732660, 11799347, 7571220

Reaction 10: β-blockers bind ADRB1,2,3
Inputs: β-blockers [extracellular region] + ADRB1,2,3 [plasma membrane]
Outputs: ADRB1,2,3:β-blockers [plasma membrane]
References, PMID: 240481, 2859780, 6310529, 9373479, 2565296, 2688391, 18505576, 12795776, 10443129, 28400472, 6143849, 10047618, 3993535, 20871122, 17661735, 1681809, 1347258, 15184840, 2202853, 2202584, 3756977, 4956181, 6133267, 19668496, 10376614, 14132613, 15587108, 15655528

Reaction 11: ADRA2A,B,C bind ADR,NAd
Inputs: ADRA2A,B,C [plasma membrane] + ADR, NAd [extracellular region]
Outputs: ADRA2A,B,C:ADR,NAd [plasma membrane]
Where:
  ADRA2A,B,C = any of ADRA2A, ADRA2B, ADRA2C
  ADRA2A,B,C:ADR,NAd = complex of ADRA2A,B,C, ADR, NAd
References, PMID: 8396931, 2823383, 2172775

Reaction 12: α2-agonists bind ADRA2A,B,C
Inputs: ADRA2A,B,C [plasma membrane] + α2-agonists [extracellular region]
Outputs: α2-agonists:ADRA2A,B,C [plasma membrane]
Where:
  α2-agonists = any of apraclonidine, brimonidine, clonidine, dexmedetomidine, guanabenz, guanfacine
  apraclonidine = apraclonidine [Guide to Pharmacology:7117]
  brimonidine = brimonidine [Guide to Pharmacology:520]
  clonidine = clonidine [Guide to Pharmacology:516]
  dexmedetomidine = dexmedetomidine [Guide to Pharmacology:521]
  guanabenz = guanabenz [Guide to Pharmacology:5443]
  guanfacine = guanfacine [Guide to Pharmacology:522]
  α2-agonists:ADRA2A,B,C = complex of ADRA2A,B,C, α2-agonists
References, PMID: 28017248, 29680880, 21384091, 28915286, 3519177, 6104975, 28431598, 25750484, 20331927, 10215710, 27254403, 3863531, 28526145, 6148891, 29958125, 25768246, 6994778, 18167175, 7037502, 9605427, 10482088, 15338124, 10321720, 30238227, 29944175, 28500634, 8025531, 28125624, 3281788

Participating genes (9): F1QLK8, adra1aa, adra1d, adra2a, adra2b, adra2c, adrb1, adrb2a, adrb3a